# Coenzyme metabolism > iron-sulfur cluster assembly machinery > mitochondrial ISC system > transfer phase > scaffold protein (ISC-A)

Organism: Salvia bowleyana
Source: MapMan bin assignment (PLAZA 5.0)

Genes assigned to this bin (2):
- SalBow6G0063
- SalBow6G0069

Identifier: 7.11.2.2.1
Parent bin: Coenzyme metabolism > iron-sulfur cluster assembly machinery > mitochondrial ISC system > transfer phase
